L-phenylalanine biosynthesis in Candidatus Jettenia caeni

Class: Amino-acid biosynthesis. Proteins placed by automatic annotation (unreviewed entries).

Sub-pathway: phenylpyruvate from prephenate
Step 1 of 1: prephenate dehydratase (EC 4.2.1.51); chorismate mutase (EC 5.4.99.5). Genes: KSU1_C1556 (I3IN57)
  prephenate + H(+) = 3-phenylpyruvate + CO2 + H2O [RHEA:21648]
  chorismate = prephenate [RHEA:13897]
